# Valine, leucine and isoleucine degradation - Caulobacter mirabilis
KEGG pathway cmb00280
Organism: Caulobacter mirabilis (Prokaryotes > Bacteria > Alphaproteobacteria > Caulobacter)
Projected from a reference pathway through KEGG orthologs, so not all of it need apply to this organism.
Class: Metabolism > Amino acid metabolism

## Propanoyl-CoA metabolism, propanoyl-CoA => succinyl-CoA (module M00741, complete in this genome)
1. Propanoyl-CoA => (S)-Methylmalonyl-CoA. ATP + Propanoyl-CoA + HCO3- <=> ADP + Orthophosphate + (S)-Methylmalonyl-CoA (R01859, EC 6.4.1.3). Catalysed by propionyl-CoA carboxylase alpha subunit: CSW64_09415; propionyl-CoA carboxylase beta subunit: CSW64_09375.
2. (S)-Methylmalonyl-CoA <=> (R)-Methylmalonyl-CoA. (R)-Methylmalonyl-CoA <=> (S)-Methylmalonyl-CoA (R02765, EC 5.1.99.1). Catalysed by methylmalonyl-CoA/ethylmalonyl-CoA epimerase: mce (CSW64_11835).
3. (R)-Methylmalonyl-CoA <=> Succinyl-CoA (R00833, EC 5.4.99.2). Catalysed by methylmalonyl-CoA mutase: CSW64_14625.

## Leucine degradation, leucine => acetoacetate + acetyl-CoA (module M00036, partly present)
1. L-Leucine <=> 4-Methyl-2-oxopentanoate. L-Leucine + 2-Oxoglutarate <=> 4-Methyl-2-oxopentanoate + L-Glutamate (R01090, EC 2.6.1.42). Catalysed by branched-chain amino acid aminotransferase: CSW64_00535, CSW64_17665, CSW64_00235.
2. 4-Methyl-2-oxopentanoate + Enzyme N6-(lipoyl)lysine => [Dihydrolipoyllysine-residue (2-methylpropanoyl)transferase] S-(3-methylbutanoyl)dihydrolipoyllysine. Reaction R07601 then R07602. No gene is listed for this step.
3. [Dihydrolipoyllysine-residue (2-methylpropanoyl)transferase] S-(3-methylbutanoyl)dihydrolipoyllysine => 3-Methylbutanoyl-CoA + Enzyme N6-(dihydrolipoyl)lysine. Reaction R04097. No gene is listed for this step.
4. Enzyme N6-(dihydrolipoyl)lysine => Enzyme N6-(lipoyl)lysine. Enzyme N6-(dihydrolipoyl)lysine + NAD+ <=> Enzyme N6-(lipoyl)lysine + NADH + H+ (R07618, EC 1.8.1.4). Catalysed by dihydrolipoyl dehydrogenase: CSW64_20010, lpdA (CSW64_11550).
5. From the product of step 3: 3-Methylbutanoyl-CoA => 3-Methylcrotonyl-CoA. 3-Methylbutanoyl-CoA + FAD <=> 3-Methylcrotonyl-CoA + FADH2 (R04095, EC 1.3.8.4, 1.3.8.7). Catalysed by acyl-CoA dehydrogenase: CSW64_14380, CSW64_02455, CSW64_03190, CSW64_04605, CSW64_18085, CSW64_01625, CSW64_04010, CSW64_18755; isovaleryl-CoA dehydrogenase: CSW64_09455.
6. 3-Methylcrotonyl-CoA => 3-Methylglutaconyl-CoA. ATP + 3-Methylcrotonyl-CoA + HCO3- <=> ADP + Orthophosphate + 3-Methylglutaconyl-CoA (R04138, EC 6.4.1.4). Catalysed by 3-methylcrotonyl-CoA carboxylase alpha subunit: CSW64_09530; 3-methylcrotonyl-CoA carboxylase beta subunit: CSW64_09510.
7. 3-Methylglutaconyl-CoA <=> (S)-3-Hydroxy-3-methylglutaryl-CoA. (S)-3-Hydroxy-3-methylglutaryl-CoA <=> 3-Methylglutaconyl-CoA + H2O (R02085, EC 4.2.1.18). Catalysed by methylglutaconyl-CoA hydratase: CSW64_09520.
8. (S)-3-Hydroxy-3-methylglutaryl-CoA => Acetoacetate. (S)-3-Hydroxy-3-methylglutaryl-CoA <=> Acetyl-CoA + Acetoacetate (R01360, EC 4.1.3.4). Catalysed by hydroxymethylglutaryl-CoA lyase: CSW64_04535.

## Further reactions
  L-Leucine <=> 4-Methyl-2-oxopentanoate. L-Leucine + H2O + NAD+ <=> 4-Methyl-2-oxopentanoate + Ammonia + NADH + H+ (R01088, EC 1.4.1.9). Catalysed by leucine dehydrogenase: CSW64_07950.
  (S)-2-Methylbutanoyl-CoA => 2-Methylbut-2-enoyl-CoA. (S)-2-Methylbutanoyl-CoA + Acceptor <=> 2-Methylbut-2-enoyl-CoA + Reduced acceptor (R03172, EC 1.3.8.7). Catalysed by acyl-CoA dehydrogenase: CSW64_14380, CSW64_02455, CSW64_03190, CSW64_04605, CSW64_18085, CSW64_01625, CSW64_04010, CSW64_18755.
  2-Methylbut-2-enoyl-CoA => (2S,3S)-3-Hydroxy-2-methylbutanoyl-CoA. (2S,3S)-3-Hydroxy-2-methylbutanoyl-CoA <=> 2-Methylbut-2-enoyl-CoA + H2O (R04204, EC 4.2.1.17). Catalysed by 3-hydroxyacyl-CoA dehydrogenase / enoyl-CoA hydratase / 3-hydroxybutyryl-CoA epimerase: CSW64_01525.
  (2S,3S)-3-Hydroxy-2-methylbutanoyl-CoA <=> 2-Methylacetoacetyl-CoA. (2S,3S)-3-Hydroxy-2-methylbutanoyl-CoA + NAD+ <=> 2-Methylacetoacetyl-CoA + NADH + H+ (R04203, EC 1.1.1.35). Catalysed by 3-hydroxyacyl-CoA dehydrogenase / enoyl-CoA hydratase / 3-hydroxybutyryl-CoA epimerase: CSW64_01525.
  Acetyl-CoA <=> Acetoacetyl-CoA. 2 Acetyl-CoA <=> CoA + Acetoacetyl-CoA (R00238, EC 2.3.1.9). Catalysed by acetyl-CoA C-acetyltransferase: CSW64_03445, CSW64_12325, CSW64_01520, CSW64_01560, CSW64_05230, CSW64_04480, CSW64_17945, CSW64_04745, CSW64_16250.
  2-Methylpropanoyl-CoA => 2-Methylprop-2-enoyl-CoA. 2-Methylpropanoyl-CoA + Acceptor <=> 2-Methylprop-2-enoyl-CoA + Reduced acceptor (R02661, EC 1.3.8.7). Catalysed by acyl-CoA dehydrogenase: CSW64_14380, CSW64_02455, CSW64_03190, CSW64_04605, CSW64_18085, CSW64_01625, CSW64_04010, CSW64_18755.
  2-Methylprop-2-enoyl-CoA => (S)-3-Hydroxyisobutyryl-CoA. 2-Methylprop-2-enoyl-CoA + H2O <=> (S)-3-Hydroxyisobutyryl-CoA (R04224, EC 4.2.1.17). Catalysed by 3-hydroxyacyl-CoA dehydrogenase / enoyl-CoA hydratase / 3-hydroxybutyryl-CoA epimerase: CSW64_01525.
  (S)-3-Hydroxyisobutyrate <=> (S)-Methylmalonate semialdehyde. (S)-3-Hydroxyisobutyrate + NAD+ <=> (S)-Methylmalonate semialdehyde + NADH + H+ (R05066, EC 1.1.1.31). Catalysed by 3-hydroxyisobutyrate dehydrogenase: CSW64_10215, mmsB (CSW64_10270).
  (S)-Methylmalonate semialdehyde => Methylmalonate. (S)-Methylmalonate semialdehyde + NAD+ + H2O <=> Methylmalonate + NADH + H+ (R03869, EC 1.2.1.3). Catalysed by aldehyde dehydrogenase (NAD+): CSW64_17620.
  Methylmalonate => (R)-Methylmalonyl-CoA. Methylmalonate + CoA + ATP <=> (R)-Methylmalonyl-CoA + AMP + Diphosphate (R03383, EC 6.2.1.-). Catalysed by malonyl-CoA/methylmalonyl-CoA synthetase: CSW64_12085.
  3-Methylcrotonyl-CoA <=> 3-Hydroxyisovaleryl-CoA. 3-Hydroxyisovaleryl-CoA <=> 3-Methylcrotonyl-CoA + H2O (R04137, EC 4.2.1.17). Catalysed by 3-hydroxyacyl-CoA dehydrogenase / enoyl-CoA hydratase / 3-hydroxybutyryl-CoA epimerase: CSW64_01525.
  Acetoacetate <=> Acetoacetyl-CoA. Succinyl-CoA + Acetoacetate <=> Succinate + Acetoacetyl-CoA (R00410, EC 2.8.3.5). Catalysed by 3-oxoacid CoA-transferase subunit A: CSW64_01820; 3-oxoacid CoA-transferase subunit B: CSW64_01825.
  Acetoacetate => Acetoacetyl-CoA. ATP + Acetoacetate + CoA <=> AMP + Diphosphate + Acetoacetyl-CoA (R01357, EC 6.2.1.16). Catalysed by acetoacetyl-CoA synthetase: CSW64_13070.
  L-Valine <=> 3-Methyl-2-oxobutanoic acid. L-Valine + 2-Oxoglutarate <=> 3-Methyl-2-oxobutanoic acid + L-Glutamate (R01214, EC 2.6.1.42). Catalysed by branched-chain amino acid aminotransferase: CSW64_00535, CSW64_17665, CSW64_00235.
  L-Valine <=> 3-Methyl-2-oxobutanoic acid. L-Valine + H2O + NAD+ <=> 3-Methyl-2-oxobutanoic acid + Ammonia + NADH + H+ (R01434, EC 1.4.1.9). Catalysed by leucine dehydrogenase: CSW64_07950.
  2-Methyl-3-oxopropanoate => Propanoyl-CoA. 2-Methyl-3-oxopropanoate + CoA + NAD+ <=> Propanoyl-CoA + CO2 + NADH + H+ (R00922, EC 1.2.1.27). Catalysed by malonate-semialdehyde dehydrogenase (acetylating) / methylmalonate-semialdehyde dehydrogenase: mmsA (CSW64_21395).
  L-Isoleucine <=> (S)-3-Methyl-2-oxopentanoic acid. L-Isoleucine + 2-Oxoglutarate <=> (S)-3-Methyl-2-oxopentanoic acid + L-Glutamate (R02199, EC 2.6.1.42). Catalysed by branched-chain amino acid aminotransferase: CSW64_00535, CSW64_17665, CSW64_00235.
  L-3-Aminoisobutanoate <=> (S)-Methylmalonate semialdehyde. L-Alanine + (S)-Methylmalonate semialdehyde <=> Pyruvate + L-3-Aminoisobutanoate (R04187, EC 2.6.1.18). Catalysed by beta-alanine--pyruvate transaminase: CSW64_13340.

## Compounds on the reference map, across all species
Acetyl-CoA; Thiamin diphosphate; Succinyl-CoA; Propanoyl-CoA; L-Leucine; 3-Methyl-2-oxobutanoic acid; Acetoacetate; L-Valine; 4-Methyl-2-oxopentanoate; Acetoacetyl-CoA; 2-Methyl-3-oxopropanoate; (S)-3-Hydroxy-3-methylglutaryl-CoA; L-Isoleucine; 2-Methylpropanoyl-CoA; (S)-3-Methyl-2-oxopentanoic acid; (S)-Methylmalonyl-CoA; (R)-3-Amino-2-methylpropanoate; (R)-Methylmalonyl-CoA; Methylmalonate; 3-Methylbutanoyl-CoA; 3-Methylcrotonyl-CoA; 3-Methylglutaconyl-CoA; L-3-Aminoisobutanoate; 2-Methylacetoacetyl-CoA; 2-Methylbut-2-enoyl-CoA; 2-Methylprop-2-enoyl-CoA; (2S,3S)-3-Hydroxy-2-methylbutanoyl-CoA; Branched chain fatty acid; 3-Hydroxyisovaleryl-CoA; (S)-3-Hydroxyisobutyryl-CoA; (S)-3-Hydroxyisobutyrate; (S)-Methylmalonate semialdehyde; Enzyme N6-(lipoyl)lysine; Enzyme N6-(dihydrolipoyl)lysine; 3-Methyl-1-hydroxybutyl-ThPP; [Dihydrolipoyllysine-residue (2-methylpropanoyl)transferase] S-(3-methylbutanoyl)dihydrolipoyllysine; 2-Methyl-1-hydroxypropyl-ThPP; [Dihydrolipoyllysine-residue (2-methylpropanoyl)transferase] S-(2-methylpropanoyl)dihydrolipoyllysine; 2-Methyl-1-hydroxybutyl-ThPP; [Dihydrolipoyllysine-residue (2-methylpropanoyl)transferase] S-(2-methylbutanoyl)dihydrolipoyllysine; (S)-2-Methylbutanoyl-CoA; 3-Hydroxyisovalerate

## Modules complete in this genome
  Propanoyl-CoA metabolism, propanoyl-CoA => succinyl-CoA (M00741)

## Related pathways
  Citrate cycle (TCA cycle); Pyrimidine metabolism; Valine, leucine and isoleucine biosynthesis; Propanoate metabolism; Terpenoid backbone biosynthesis
